Organism: Musa acuminata
Source: MapMan bin assignment (PLAZA 5.0)

Genes assigned to this bin (1):
- Ma11_g11450

MapMan bin: RNA biosynthesis > RNA polymerase II-dependent transcription > transcription elongation > SPT4-SPT5 transcription elongation complex > component SPT4
Identifier: 15.3.5.3.1
Parent bin: RNA biosynthesis > RNA polymerase II-dependent transcription > transcription elongation > SPT4-SPT5 transcription elongation complex
